Organism: Phyllobacterium zundukense. Proteins placed by automatic annotation (unreviewed entries).

Sub-pathway: xanthine from guanine
Step 1 of 1: guanine deaminase (EC 3.5.4.3). Genes: B5P45_29190 (A0A2N9VPN9), B5P45_05130 (A0A2N9W2F3)
  guanine + H2O + H(+) = xanthine + NH4(+) [RHEA:14665]

Pathway: guanine degradation (purine metabolism) in Phyllobacterium zundukense.
